Tp_un0674_001 targets
Thellungiella parvula, PlantRegMap

Method: promoter motif matches that lie in conserved elements or pass the FunTFBS conservation filter

Targets with a functional binding site (FunTFBS) (3):
Tp2g00930, Tp1g18190, Tp6g22370

Targets with a motif in a conserved element (57):
Tp1g05370, Tp1g08620, Tp1g13170, Tp1g13810, Tp1g18170, Tp1g18530, Tp1g18950, Tp1g19580, Tp1g24170, Tp1g26180, Tp1g28610, Tp2g04560, Tp2g12740, Tp2g16060, Tp2g24030, Tp2g24040, Tp2g28360, Tp2g28370, Tp2g28800, Tp3g00480, Tp3g00570, Tp3g04860, Tp3g09240, Tp3g09250, Tp3g09990,
Tp3g13540, Tp3g21410, Tp3g21420, Tp3g33040, Tp3g33910, Tp4g00780, Tp4g02610, Tp4g09290, Tp4g12660, Tp4g16940, Tp5g00090, Tp5g00900, Tp5g04250, Tp5g06390, Tp5g11390, Tp5g12760, Tp5g22890, Tp5g31830, Tp6g16490, Tp6g19130, Tp6g22170, Tp6g25890, Tp6g30260, Tp6g30630, Tp6g32080,
Tp6g38800, Tp7g02570, Tp7g17140, Tp7g20170, Tp7g29250, Tp7g36270, Tp7g37140
